Glycine biosynthesis in Actibacterium naphthalenivorans

Class: Amino-acid biosynthesis. Proteins placed by automatic annotation (unreviewed entries).

Sub-pathway: glycine from L-serine
Step 1 of 1: glycine hydroxymethyltransferase (EC 2.1.2.1). Genes: glyA (GGR17_000591, A0A840C6U7)
  (6R)-5,10-methylene-5,6,7,8-tetrahydrofolate + glycine + H2O = (6S)-5,6,7,8-tetrahydrofolate + L-serine [RHEA:15481]
